CLSPN: predicted functional interactions
Reactome functional interaction network. Organism: Homo sapiens.

- CLSPN has a predicted functional interaction (classifier score) with ASF1A (0.93), ATAD5 (0.94), BRCA2 (0.94), CDK9 (0.89), CHAF1A (0.91), DTL (0.98), E2F7 (0.93), ECT2 (0.92), EME1 (0.88), ERCC6L (0.95), FANCA (0.94), FANCD2 (0.94), FANCI (0.96), FANCM (0.90), FBXO5 (0.90), FOXM1 (0.93), FZR1 (0.90), GINS2 (0.89), KIF14 (0.92), MAPK1 (0.89), MAPK3 (0.89), MSH6 (0.93), PARP1 (0.88), PCNA (0.92), PMS2 (0.89), POLA1 (0.89), POLD1 (0.90), POLE (0.95), POLE2 (0.95), POLQ (0.90), PRIMPOL (0.91), RAD18 (0.88), RAD51 (0.95), RAD54L (0.94), RFWD3 (0.91), RRM1 (0.94), SMC1A (0.94), SSRP1 (0.94), SUPT16H (0.88), TICRR (0.92), TOP2A (0.91), TPX2 (0.90), UHRF1 (0.95), USP1 (0.95), WDHD1 (0.99), WDR76 (0.96), XRCC2 (0.92).